Propanoyl-CoA degradation in Rhodococcus tukisamuensis

Class: Metabolic intermediate metabolism. Proteins placed by automatic annotation (unreviewed entries).

Sub-pathway: succinyl-CoA from propanoyl-CoA
Step 3 of 3: methylmalonyl-CoA mutase (EC 5.4.99.2). Genes: SAMN05444580_10425 (A0A1G6U1W4)
  (R)-methylmalonyl-CoA = succinyl-CoA [RHEA:22888]
